Organism: Aliidiomarina taiwanensis. Proteins placed by automatic annotation (unreviewed entries).

Sub-pathway: S-adenosyl-L-methionine from L-methionine
Step 1 of 1: methionine adenosyltransferase (EC 2.5.1.6). Genes: metK (CWE15_07980, A0A432X1H8)
  L-methionine + ATP + H2O = S-adenosyl-L-methionine + phosphate + diphosphate [RHEA:21080]

Pathway: S-adenosyl-L-methionine biosynthesis (amino-acid biosynthesis) in Aliidiomarina taiwanensis.
